Proline biosynthesis in Terriglobus roseus DSM 18391

Genome GCF_000265425.1 (Acidobacteriota); 1 of 4 orthologous groups present.

- ProC, Pyrroline-5-carboxylate reductase (COG0345; EC 1.5.1.2): TERRO_RS06840 (WP_014785266.1, 286 aa)
  (1) L-proline + NAD(+) = (S)-1-pyrroline-5-carboxylate + NADH + 2 H(+). (2) L-proline + NADP(+) = (S)-1-pyrroline-5-carboxylate + NADPH + 2 H(+)
Not found in this genome: ProB (COG0263), ProA (COG0014), OCDMu (COG2423)
